A KEGG organism pathway
Organism: Sinocyclocheilus anshuiensis (Eukaryotes > Animals > Fishes > Cypriniformes)
Genes are placed on KEGG's reference pathway by orthology. The organism may not use every step.

## Interactions and regulation (reference wiring, genes placed by orthology)
  107702304 [ELF1_2_4] induces expression of casp7 group (casp7, 107658598 [CASP7], 107658599 [CASP7], 107662725 [CASP7], 107684033 [CASP7], 107689250 [CASP7], 107689777 [CASP7], 107701921 [CASP7]).
  107654298 [PRDX2_4]/107665442 [PRDX2_4] inhibits 107666595 [XIAP]/107670164 [XIAP].
  107666595 [XIAP]/107670164 [XIAP] inhibits casp7 group and 107661115 [TRAF4]/107661808 [TRAF4].
  casp7 group inhibits 107655993 [EGD1], lmnb1 group (lmnb1, lmnb2, lmnl3, 107673755 [LMNB], 107679080 [LMNB]), 107678526 [EIF5]/107699316 [EIF5] and 107678834 [PARP1]/107697162 [PARP1].
  107661115 [TRAF4]/107661808 [TRAF4] activates map3k5 group (map3k5, 107660504 [MAP3K5], 107700717 [MAP3K5], 107704978 [MAP3K5]).
  map3k5 group indirectly activates mapk10 group (mapk10, mapk8a, 107653969 [JNK], 107667593 [JNK], 107673832 [JNK], 107673914 [JNK], 107693656 [JNK], 107701924 [JNK]).
  mapk10 group activates 107687249 [JUN] by phosphorylation.
  107687249 [JUN] induces expression of dusp10/107704023 [DUSP10].
  dusp10/107704023 [DUSP10] inhibits mapk10 group.
  eif2ak3 activates atf4a group (atf4a, 107656792 [ATF4], 107662376 [ATF4], 107676728 [ATF4]).
  atf4a group inhibits and represses expression of 107666595 [XIAP]/107670164 [XIAP].
  107678491 [HTRA2]/107690150 [HTRA2] inhibits 107666595 [XIAP]/107670164 [XIAP].
  casp8l1 group (casp8l1, casp10, 107660083 [CASP8], 107660089 [CASP8], 107672910 [CASP8], 107680357 [CASP8], 107688858 [CASP8], 107688859 [CASP8], 107688860 [CASP8], 107689487 [CASP8]) activates casp7 group.
  107677280 [EGFR] group (107677280 [EGFR], 107681784 [EGFR], 107690979 [EGFR], 107691124 [EGFR]) activates kras/107653435 [KRAS]/107675456 [KRAS].
  kras/107653435 [KRAS]/107675456 [KRAS] activates braf/107655608 [BRAF].
  braf/107655608 [BRAF] activates mapk1 group (mapk1, 107668740 [ERK], 107686994 [ERK], 107690275 [ERK]).
  The complex of 107653827 [STK3]/107702102 [STK3] + 107658249 [LATS1_2] group (107658249 [LATS1_2], 107660506 [LATS1_2], 107668891 [LATS1_2], 107678322 [LATS1_2]) inhibits and represses expression of 107666595 [XIAP]/107670164 [XIAP].
  107694091 [TRAF6]/107696643 [TRAF6] activates the complex of tab2/107696859 [MAP3K7IP2] + map3k7/107665363 [MAP3K7].
  map3k7/107665363 [MAP3K7] activates 107676852 [MAP2K7]/107692141 [MAP2K7] by phosphorylation.
  107676852 [MAP2K7]/107692141 [MAP2K7] activates mapk10 group by phosphorylation.

## Genes
  107655993: transcription factor BTF3 homolog 4-like [K01527]
  107664840: apoptotic protease-activating factor [K02084]
  apaf1 (107695885): apoptotic protease-activating factor [K02084]
  107694091: TNF receptor-associated factor 6 [K03175; EC 2.3.2.27]
  107696643: TNF receptor-associated factor 6-like [K03175; EC 2.3.2.27]
  107678526: eukaryotic translation initiation factor 5-like [K03262]
  107699316: eukaryotic translation initiation factor 5-like isoform X1 [K03262]
  107654298: peroxiredoxin-4-like [K03386; EC 1.11.1.24]
  107665442: peroxiredoxin-4-like [K03386; EC 1.11.1.24]
  107677280: epidermal growth factor receptor-like [K04361; EC 2.7.10.1]
  107681784: epidermal growth factor receptor-like isoform X1 [K04361; EC 2.7.10.1]
  107690979: melanoma receptor tyrosine-protein kinase-like [K04361; EC 2.7.10.1]
  107691124: epidermal growth factor receptor-like isoform X1 [K04361; EC 2.7.10.1]
  107655608: serine/threonine-protein kinase B-raf [K04365; EC 2.7.11.1]
  braf (107694295): serine/threonine-protein kinase B-raf isoform X1 [K04365; EC 2.7.11.1]
  107668740: mitogen-activated protein kinase 1-like [K04371; EC 2.7.11.24]
  107686994: mitogen-activated protein kinase 1-like [K04371; EC 2.7.11.24]
  107690275: mitogen-activated protein kinase 1-like [K04371; EC 2.7.11.24]
  mapk1 (107704570): mitogen-activated protein kinase 1 [K04371; EC 2.7.11.24]
  107656792: cyclic AMP-dependent transcription factor ATF-4 [K04374]
  107662376: cyclic AMP-dependent transcription factor ATF-4 [K04374]
  atf4a (107666712): cyclic AMP-dependent transcription factor ATF-4 [K04374]
  107676728: cyclic AMP-dependent transcription factor ATF-4 [K04374]
  107658598: caspase-3-like isoform X1 [K04397; EC 3.4.22.60]
  107658599: caspase-3-like [K04397; EC 3.4.22.60]
  107662725: caspase-7-like [K04397; EC 3.4.22.60]
  107684033: caspase-7-like [K04397; EC 3.4.22.60]
  107689250: caspase-3-like [K04397; EC 3.4.22.60]
  107689777: caspase-7-like [K04397; EC 3.4.22.60]
  107701921: caspase-7-like [K04397; EC 3.4.22.60]
  casp7 (107702451): caspase-7 isoform X1 [K04397; EC 3.4.22.60]
  casp8l1 (107660005): caspase-8-like [K04398; EC 3.4.22.61]
  107660083: caspase-8-like [K04398; EC 3.4.22.61]
  107660089: caspase-8-like [K04398; EC 3.4.22.61]
  casp10 (107670339): caspase-8-like [K04398; EC 3.4.22.61]
  107672910: caspase-8-like isoform X1 [K04398; EC 3.4.22.61]
  107680357: LOW QUALITY PROTEIN: caspase-8-like [K04398; EC 3.4.22.61]
  107688858: caspase-8-like isoform X1 [K04398; EC 3.4.22.61]
  107688859: caspase-8-like [K04398; EC 3.4.22.61]
  107688860: caspase-8-like isoform X1 [K04398; EC 3.4.22.61]
  107689487: caspase-8-like isoform X1 [K04398; EC 3.4.22.61]
  tab2 (107688309): TAK1-binding protein 2 [K04404]
  107696859: TAK1-binding protein 2 [K04404]
  107653827: serine/threonine-protein kinase 3 [K04412]
  107702102: serine/threonine-protein kinase 3-like [K04412]
  map3k5 (107653159): mitogen-activated protein kinase kinase kinase 5-like [K04426; EC 2.7.11.25]
  107660504: mitogen-activated protein kinase kinase kinase 5-like isoform X1 [K04426; EC 2.7.11.25]
  107700717: mitogen-activated protein kinase kinase kinase 5-like isoform X1 [K04426; EC 2.7.11.25]
  107704978: mitogen-activated protein kinase kinase kinase 5-like isoform X1 [K04426; EC 2.7.11.25]
  107665363: mitogen-activated protein kinase kinase kinase 7-like isoform X1 [K04427; EC 2.7.11.25]
  map3k7 (107683934): mitogen-activated protein kinase kinase kinase 7-like isoform X1 [K04427; EC 2.7.11.25]
  107676852: dual specificity mitogen-activated protein kinase kinase 7-like isoform X1 [K04431; EC 2.7.12.2]
  107692141: dual specificity mitogen-activated protein kinase kinase 7-like isoform X1 [K04431; EC 2.7.12.2]
  107653969: mitogen-activated protein kinase 8 isoform X1 [K04440; EC 2.7.11.24]
  mapk10 (107662288): mitogen-activated protein kinase 10 isoform X1 [K04440; EC 2.7.11.24]
  107667593: mitogen-activated protein kinase 9-like isoform X1 [K04440; EC 2.7.11.24]
  mapk8a (107668799): mitogen-activated protein kinase 8B isoform X1 [K04440; EC 2.7.11.24]
  107673832: mitogen-activated protein kinase 9-like isoform X1 [K04440; EC 2.7.11.24]
  107673914: mitogen-activated protein kinase 8A isoform X1 [K04440; EC 2.7.11.24]
  107693656: mitogen-activated protein kinase 8B-like [K04440; EC 2.7.11.24]
  107701924: mitogen-activated protein kinase 10-like [K04440; EC 2.7.11.24]
  107687249: transcription factor AP-1-like isoform X1 [K04448]
  107666595: E3 ubiquitin-protein ligase XIAP-like isoform X1 [K04725; EC 2.3.2.27]
  107670164: E3 ubiquitin-protein ligase XIAP-like [K04725; EC 2.3.2.27]
  107672651: apoptosis-inducing factor 1, mitochondrial-like isoform X1 [K04727; EC 1.-.-.-]
  aifm1 (107680381): apoptosis-inducing factor 1, mitochondrial-like isoform X1 [K04727; EC 1.-.-.-]
  atm (107655812): serine-protein kinase ATM [K04728; EC 2.7.11.1]
  107678429: mitofusin-2-like [K06030; EC 3.6.5.-]
  107698839: LOW QUALITY PROTEIN: mitofusin-2-like [K06030; EC 3.6.5.-]
  107677746: serine/threonine-protein kinase ATR-like [K06640; EC 2.7.11.1]
  107700496: LOW QUALITY PROTEIN: serine/threonine-protein kinase ATR-like [K06640; EC 2.7.11.1]
  lmnb1 (107657484): lamin-B1 [K07611]
  107673755: lamin-B1-like [K07611]
  lmnb2 (107678108): lamin-B2-like isoform X1 [K07611]
  107679080: lamin-B2-like [K07611]
  lmnl3 (107702161): lamin-L(III)-like [K07611]
  107653435: GTPase HRas-like [K07827]
  kras (107675271): ras-like protein isoform X1 [K07827]
  107675456: ras-like protein isoform X1 [K07827]
  107669542: mitochondrial Rho GTPase 1-A-like isoform X1 [K07870; EC 3.6.5.-]
  107690322: mitochondrial Rho GTPase 1-A [K07870; EC 3.6.5.-]
  107678491: serine protease HTRA2, mitochondrial-like [K08669; EC 3.4.21.108]
  107690150: serine protease HTRA2, mitochondrial-like [K08669; EC 3.4.21.108]
  107658249: serine/threonine-protein kinase LATS2-like [K08791; EC 2.7.11.1]
  107660506: serine/threonine-protein kinase LATS1-like [K08791; EC 2.7.11.1]
  107668891: LOW QUALITY PROTEIN: serine/threonine-protein kinase LATS2-like [K08791; EC 2.7.11.1]
  107678322: serine/threonine-protein kinase LATS1-like [K08791; EC 2.7.11.1]
  eif2ak3 (107671339): eukaryotic translation initiation factor 2-alpha kinase 3 [K08860; EC 2.7.11.1]
  107702304: ETS-related transcription factor Elf-2-like isoform X1 [K09428]
  107661115: TNF receptor-associated factor 4-like [K09848]
  107661808: TNF receptor-associated factor 4-like [K09848]
  107670830: baculoviral IAP repeat-containing protein 6-like [K10586; EC 2.3.2.23]
  107689818: baculoviral IAP repeat-containing protein 6-like [K10586; EC 2.3.2.23]
  107661477: LOW QUALITY PROTEIN: dynamin-1-like protein [K17065; EC 3.6.5.5]
  107665195: dynamin-1-like protein isoform X1 [K17065; EC 3.6.5.5]
  107678274: dynamin-1-like protein [K17065; EC 3.6.5.5]
  107678420: dynamin-1-like protein isoform X1 [K17065; EC 3.6.5.5]
  dusp10 (107669420): dual specificity protein phosphatase 10 [K20216; EC 3.1.3.16, 3.1.3.48]
  107704023: dual specificity protein phosphatase 10-like [K20216; EC 3.1.3.16, 3.1.3.48]
  107678834: poly [ADP-ribose] polymerase 1-like [K24070; EC 2.4.2.30]
  107697162: poly [ADP-ribose] polymerase 1-like isoform X1 [K24070; EC 2.4.2.30]

Name of this pathway: Apoptosis - fly - Sinocyclocheilus anshuiensis
KEGG pathway sanh04214
Class: Cellular Processes > Cell growth and death
